MapMan bin: Vesicle trafficking > post-Golgi trafficking > vesicle tethering > RAB-GTPase activities > B-class RAB GTPase
Species: Solanum lycopersicum
Database: MapMan bin assignment (PLAZA 5.0)
Identifier: 22.3.4.1.2
Parent bin: Vesicle trafficking > post-Golgi trafficking > vesicle tethering > RAB-GTPase activities

Genes assigned to this bin (5):
LOC101263286, LOC101257123, LOC104648091, Solyc07g056150.4, LOC101253324
